FAD biosynthesis in Corynebacterium lipophiloflavum DSM 44291

Class: Cofactor biosynthesis. Proteins placed by automatic annotation (unreviewed entries).

Sub-pathway: FAD from FMN
Step 1 of 1: FAD synthase (EC 2.7.7.2); riboflavin kinase (EC 2.7.1.26). Genes: ribF (HMPREF0298_1373, C0XSF3)
  FMN + ATP + H(+) = FAD + diphosphate [RHEA:17237]
  riboflavin + ATP = FMN + ADP + H(+) [RHEA:14357]
